EMBL GEMs Chlorobium luteolum DSM 273: Fructose and mannose metabolism
Organism: Chlorobium luteolum DSM 273
3 reactions and 3 genes.
The model file names no subsystems; reactions are grouped by the subsystem or pathway that their identifiers have in BiGG, VMH, KEGG or MetaCyc, so a group may be only a fragment of its pathway.

- D-Fructose 1-phosphate <=> Dihydroxyacetone phosphate + D-Glyceraldehyde in the cytosol. D Fructose 1 phosphate D glyceraldehyde 3 phosphate lyase (EC 4.1.2.13), encoded by WP_011357174.1.
- GTP + H+ + D-Mannose 1-phosphate => GDP-D-mannose + Diphosphate in the cytosol. Mannose 1 phosphate guanylyltransferase (EC 2.7.7.13), encoded by WP_011358719.1.
- NAD+ + D-Sorbitol => D-Fructose + H+ + NADH in the cytosol. D sorbitol dehydrogenase  D fructose producing (EC 1.1.1.15), encoded by WP_011357659.1.